Organism: Elaeis guineensis
Source: MapMan bin assignment (PLAZA 5.0)

Genes assigned to this bin (1):
- p5.00_sc00170_p0048

MapMan bin: Secondary metabolism > terpenoids > carotenoid biosynthesis > carotenes > carotenoid isomerase (CrtISO)
Identifier: 9.1.6.1.7
Parent bin: Secondary metabolism > terpenoids > carotenoid biosynthesis > carotenes
